MapMan bin: Protein homeostasis > ubiquitin-proteasome system > membrane-associated protein degradation > lipid droplet-associated protein degradation (LDAD)
Species: Zoysia japonica ssp. nagirizaki
Database: MapMan bin assignment (PLAZA 5.0)
Identifier: 19.2.4.4
Parent bin: Protein homeostasis > ubiquitin-proteasome system > membrane-associated protein degradation
Child terms with annotated genes: Protein homeostasis > ubiquitin-proteasome system > membrane-associated protein degradation > lipid droplet-associated protein degradation (LDAD) > substrate-to-CDC48 bridging factor (PUX10) (2)

Protein homeostasis > ubiquitin-proteasome system > membrane-associated protein degradation > lipid droplet-associated protein degradation (LDAD) > substrate-to-CDC48 bridging factor (PUX10) (2):
- Zjn_sc00047.1.g03920.1.sm.mkhc
- Zjn_sc00053.1.g00170.1.sm.mkhc
